Dimethylallyl diphosphate biosynthesis in Halorubrum salipaludis

Class: Isoprenoid biosynthesis. Proteins placed by automatic annotation (unreviewed entries).

Sub-pathway: dimethylallyl diphosphate from isopentenyl diphosphate
Step 1 of 1: isopentenyl-diphosphate Delta-isomerase (EC 5.3.3.2). Genes: idi (CK500_14170, A0A2A2FDJ0)
  isopentenyl diphosphate = dimethylallyl diphosphate [RHEA:23284]
